Nitrate reduction (denitrification) in Myroides pelagicus

Class: Nitrogen metabolism. Proteins placed by automatic annotation (unreviewed entries).

Sub-pathway: dinitrogen from nitrate
Step 2 of 4: nitrite reductase (NO-forming) (EC 1.7.2.1). Genes: nirK (GJV77_12460, A0A7K1GPP2)
  nitric oxide + Fe(III)-[cytochrome c] + H2O = Fe(II)-[cytochrome c] + nitrite + 2 H(+) [RHEA:15233]
